Organism: Rhamnella rubrinervis. Proteins placed by automatic annotation (unreviewed entries).

Sub-pathway: (S)-malate from isocitrate
Step 1 of 2: isocitrate lyase (EC 4.1.3.1). Genes: FNV43_RR13405 (A0A8K0H164)
  D-threo-isocitrate = glyoxylate + succinate [RHEA:13245]
Step 2 of 2: malate synthase (EC 2.3.3.9). Genes: FNV43_RR14073 (A0A8K0MFW0)
  glyoxylate + acetyl-CoA + H2O = (S)-malate + CoA + H(+) [RHEA:18181]

Pathway: glyoxylate cycle (carbohydrate metabolism) in Rhamnella rubrinervis.
